Pathway: RNA polymerase - Pusillibacter faecalis
KEGG pathway pfaa03020
Organism: Pusillibacter faecalis (Prokaryotes > Bacteria > Clostridia > Pusillibacter)
Genes are placed on KEGG's reference pathway by orthology. The organism may not use every step.
Class: Genetic Information Processing > Transcription

Genes:
- rpoB (MM59RIKEN_06300): DNA-directed RNA polymerase subunit beta [K03043; EC 2.7.7.6]
- rpoC (MM59RIKEN_06290): DNA-directed RNA polymerase subunit beta' [K03046; EC 2.7.7.6]
- rpoA (MM59RIKEN_09490): DNA-directed RNA polymerase subunit alpha [K03040; EC 2.7.7.6]
- MM59RIKEN_31140: hypothetical protein [K03060; EC 2.7.7.6]
